Organism: Marinobacter oulmenensis. Proteins placed by automatic annotation (unreviewed entries).

Sub-pathway: pyridoxal 5'-phosphate from pyridoxine 5'-phosphate
Step 1 of 1: pyridoxal 5'-phosphate synthase (EC 1.4.3.5). Genes: pdxH (HNR38_001581, A0A840UFC2)
  pyridoxine 5'-phosphate + O2 = pyridoxal 5'-phosphate + H2O2 [RHEA:15149]
  pyridoxamine 5'-phosphate + O2 + H2O = pyridoxal 5'-phosphate + H2O2 + NH4(+) [RHEA:15817]

Pathway: pyridoxal 5'-phosphate salvage (cofactor metabolism) in Marinobacter oulmenensis.
